Solute transport > carrier-mediated transport > BART superfamily > AEC family
Sequoiadendron giganteum, MapMan bin assignment (PLAZA 5.0)

Identifier: 24.2.5.2
Parent bin: Solute transport > carrier-mediated transport > BART superfamily
Child terms with annotated genes: Solute transport > carrier-mediated transport > BART superfamily > AEC family > auxin efflux transporter (PIN) (9); Solute transport > carrier-mediated transport > BART superfamily > AEC family > auxin transporter (PILS) (13)

Solute transport > carrier-mediated transport > BART superfamily > AEC family > auxin efflux transporter (PIN) (9):
SEGI_10799, SEGI_30023, SEGI_25785, SEGI_26360, SEGI_26458, SEGI_34418, SEGI_12777, SEGI_40080, SEGI_11180

Solute transport > carrier-mediated transport > BART superfamily > AEC family > auxin transporter (PILS) (13):
SEGI_02849, SEGI_06771, SEGI_10114, SEGI_17888, SEGI_18248, SEGI_18860, SEGI_21981, SEGI_24587, SEGI_25481, SEGI_26535, SEGI_29717, SEGI_37299, SEGI_40371
